Purine nucleoside salvage in Mycobacterium kumamotonense

Class: Purine metabolism. Proteins placed by automatic annotation (unreviewed entries).

Member: purine-nucleoside phosphorylase (EC 2.4.2.1). Genes: ACT18_19205 (A0A1B8SBQ8)
  a purine 2'-deoxy-D-ribonucleoside + phosphate = a purine nucleobase + 2-deoxy-alpha-D-ribose 1-phosphate [RHEA:36431]
